Asparagine biosynthesis in Marnyiella aurantia CX-624

Genome GCF_014041915.1 (Bacteroidota); 1 of 2 orthologous groups present.

- AsnB, Asparagine synthetase B (glutamine-hydrolyzing) (COG0367; EC 6.3.5.4): H1R16_RS04915 (WP_181887694.1, 555 aa)
Not found in this genome: AsnA (COG2502)
